MapMan bin: RNA processing > pre-mRNA splicing > U2-type-intron-specific major spliceosome > U5 small nuclear ribonucleoprotein particle (snRNP) > protein factor (snRNP40/U5-40kDa)
Species: Brassica oleracea
Database: MapMan bin assignment (PLAZA 5.0)
Identifier: 16.2.1.4.3
Parent bin: RNA processing > pre-mRNA splicing > U2-type-intron-specific major spliceosome > U5 small nuclear ribonucleoprotein particle (snRNP)

Genes assigned to this bin (1):
- BolC4t22103H
